# Glyoxylate and dicarboxylate metabolism - Thermococcus paralvinellae
KEGG pathway ths00630
Organism: Thermococcus paralvinellae (Prokaryotes > Archaea > Methanobacteriota > Thermococcus)
Projected from a reference pathway through KEGG orthologs, so not all of it need apply to this organism.
Class: Metabolism > Carbohydrate metabolism

## Propanoyl-CoA metabolism, propanoyl-CoA => succinyl-CoA (module M00741, partly present)
Step 1: Propanoyl-CoA => (S)-Methylmalonyl-CoA. Reaction R01859. No gene is listed for this step.
Step 2: (S)-Methylmalonyl-CoA => (R)-Methylmalonyl-CoA. (R)-Methylmalonyl-CoA <=> (S)-Methylmalonyl-CoA (R02765, EC 5.1.99.1). Catalysed by methylmalonyl-CoA/ethylmalonyl-CoA epimerase: TES1_1121.
Step 3: (R)-Methylmalonyl-CoA <=> Succinyl-CoA (R00833, EC 5.4.99.2). Catalysed by methylmalonyl-CoA mutase, N-terminal domain: TES1_1320; methylmalonyl-CoA mutase, C-terminal domain: TES1_1123.

## Further reactions
* Acetyl-CoA => Acetoacetyl-CoA. 2 Acetyl-CoA <=> CoA + Acetoacetyl-CoA (R00238, EC 2.3.1.9). Catalysed by acetyl-CoA C-acetyltransferase: TES1_1334.
* (2S)-Ethylmalonyl-CoA <=> (2R)-Ethylmalonyl-CoA (R09979, EC 5.1.99.1). Catalysed by methylmalonyl-CoA/ethylmalonyl-CoA epimerase: TES1_1121.
* D-Ribulose 1,5-bisphosphate => 2-Phosphoglycolate + 3-Phospho-D-glycerate. D-Ribulose 1,5-bisphosphate + Oxygen <=> 3-Phospho-D-glycerate + 2-Phosphoglycolate (R03140, EC 4.1.1.39). Catalysed by ribulose-bisphosphate carboxylase large chain: TES1_0685.
* 2-Phosphoglycolate => Glycolate. 2-Phosphoglycolate + H2O <=> Glycolate + Orthophosphate (R01334, EC 3.1.3.18). Catalysed by phosphoglycolate phosphatase: TES1_0767.
* Glycine => L-Serine. 5,10-Methylenetetrahydrofolate + Glycine + H2O <=> Tetrahydrofolate + L-Serine (R00945, EC 2.1.2.1). Catalysed by glycine hydroxymethyltransferase: TES1_0408.
* Hydroxypyruvate => D-Glycerate. D-Glycerate + NAD+ <=> Hydroxypyruvate + NADH + H+ (R01388, EC 1.1.1.26). Catalysed by glyoxylate reductase: TES1_1178, TES1_0826.
* Glycine => Ammonia. Glycine + Tetrahydrofolate + NAD+ <=> 5,10-Methylenetetrahydrofolate + Ammonia + CO2 + NADH + H+ (R01221, EC 1.4.1.27). Catalysed by glycine cleavage system P protein (glycine dehydrogenase) subunit 1: TES1_0323; glycine cleavage system P protein (glycine dehydrogenase) subunit 2: TES1_0324; glycine cleavage system T protein (aminomethyltransferase): TES1_1579; glycine cleavage system H protein: TES1_1522.
* Formate <=> CO2. Formate + NAD+ <=> H+ + CO2 + NADH (R00519, EC 1.17.1.9). Catalysed by formate dehydrogenase iron-sulfur subunit: TES1_0097, TES1_1495.
* Glycolate <=> Glyoxylate. Glycolate + NAD+ <=> Glyoxylate + NADH + H+ (R00717, EC 1.1.1.26). Catalysed by glyoxylate reductase: TES1_1178, TES1_0826.
* L-Glutamate => L-Glutamine. ATP + L-Glutamate + Ammonia <=> ADP + Orthophosphate + L-Glutamine (R00253, EC 6.3.1.2). Catalysed by glutamine synthetase: TES1_1682.
* D-Glycerate => 2-Phospho-D-glycerate. D-Glycerate + ATP <=> 2-Phospho-D-glycerate + ADP (R08572, EC 2.7.1.165). Catalysed by glycerate 2-kinase: TES1_0692.

## Modules complete in this genome
* Pentose bisphosphate pathway (nucleoside degradation), archaea, nucleoside/NMP => 3-PGA/glycerone phosphate (M00968)
